Glycolysis in Gymnorhina tibicen

Class: Carbohydrate degradation. Proteins placed by automatic annotation (unreviewed entries).

Sub-pathway: D-glyceraldehyde 3-phosphate and glycerone phosphate from D-glucose
Step 1 of 4: hexokinase (EC 2.7.1.1); glucokinase (EC 2.7.1.2). Genes: Hk2_1 (GYMTIB_R13564, A0A7L1AY42)
  D-glucose + ATP = D-glucose 6-phosphate + ADP + H(+) [RHEA:17825]
  a D-hexose + ATP = a D-hexose 6-phosphate + ADP + H(+) [RHEA:22740]
Step 1 of 4: hexokinase (EC 2.7.1.1); glucokinase (EC 2.7.1.2). Genes: Hk1 (GYMTIB_R00209, A0A7L1AJB3), Hk2_0 (GYMTIB_R09821, A0A7L1AK85)
  D-glucose + ATP = D-glucose 6-phosphate + ADP + H(+) [RHEA:17825]
  a D-hexose + ATP = a D-hexose 6-phosphate + ADP + H(+) [RHEA:22740]
  D-fructose + ATP = D-fructose 6-phosphate + ADP + H(+) [RHEA:16125]
Step 1 of 4: hexokinase (EC 2.7.1.1); glucokinase (EC 2.7.1.2); mannokinase (EC 2.7.1.7). Genes: Gck (GYMTIB_R05096, A0A7L1AP96)
  D-glucose + ATP = D-glucose 6-phosphate + ADP + H(+) [RHEA:17825]
  a D-hexose + ATP = a D-hexose 6-phosphate + ADP + H(+) [RHEA:22740]
  D-fructose + ATP = D-fructose 6-phosphate + ADP + H(+) [RHEA:16125]
  D-mannose + ATP = D-mannose 6-phosphate + ADP + H(+) [RHEA:11028]
Step 2 of 4: glucose-6-phosphate isomerase (EC 5.3.1.9). Genes: Gpi (GYMTIB_R10314, A0A7L1AVL8)
  alpha-D-glucose 6-phosphate = beta-D-fructose 6-phosphate [RHEA:11816]
Step 3 of 4: 6-phosphofructokinase (EC 2.7.1.11). Genes: Pfkp (GYMTIB_R08600, A0A7L1AJT2), Pfkl_0 (GYMTIB_R12694, A0A7L1AQF9), Pfkm_0 (GYMTIB_R11563, A0A7L1AX00), Pfkl_1 (GYMTIB_R12697, A0A7L1AYY7), Pfkm_1 (GYMTIB_R11564, A0A7L1B5Y9)
  beta-D-fructose 6-phosphate + ATP = beta-D-fructose 1,6-bisphosphate + ADP + H(+) [RHEA:16109]
Step 4 of 4: fructose-bisphosphate aldolase (EC 4.1.2.13). Genes: Aldoc (GYMTIB_R06769, A0A7L1BE71), Aldob (GYMTIB_R07265, A0A7L1BGJ0)
  beta-D-fructose 1,6-bisphosphate = D-glyceraldehyde 3-phosphate + dihydroxyacetone phosphate [RHEA:14729]

Sub-pathway: D-glyceraldehyde 3-phosphate from glycerone phosphate
Step 1 of 1: triose-phosphate isomerase (EC 5.3.1.1); methylglyoxal synthase (EC 4.2.3.3). Genes: Tpi1 (GYMTIB_R12154, A0A7L1AMC5)
  D-glyceraldehyde 3-phosphate = dihydroxyacetone phosphate [RHEA:18585]
  dihydroxyacetone phosphate = methylglyoxal + phosphate [RHEA:17937]

Sub-pathway: pyruvate from D-glyceraldehyde 3-phosphate
Step 1 of 5: glyceraldehyde-3-phosphate dehydrogenase (phosphorylating) (EC 1.2.1.12); glyceraldehyde-3-phosphate dehydrogenase (NAD(P)(+)) (phosphorylating) (EC 1.2.1.59). Genes: Gapdh (GYMTIB_R12171, A0A7L1AIL7)
  D-glyceraldehyde 3-phosphate + phosphate + NAD(+) = (2R)-3-phospho-glyceroyl phosphate + NADH + H(+) [RHEA:10300]
  S-nitroso-L-cysteinyl-[GAPDH] + L-cysteinyl-[protein] = L-cysteinyl-[GAPDH] + S-nitroso-L-cysteinyl-[protein] [RHEA:66684]
Step 2 of 5: phosphoglycerate kinase (EC 2.7.2.3). Genes: Pgk (GYMTIB_R11050, A0A7L1AIX8)
  (2R)-3-phosphoglycerate + ATP = (2R)-3-phospho-glyceroyl phosphate + ADP [RHEA:14801]
Step 4 of 5: phosphopyruvate hydratase (EC 4.2.1.11). Genes: Eno1 (GYMTIB_R00485, A0A7L1AGP0)
  (2R)-2-phosphoglycerate = phosphoenolpyruvate + H2O [RHEA:10164]
Step 5 of 5: pyruvate kinase (EC 2.7.1.40). Genes: Pkm (GYMTIB_R06185, A0A7L1BFG4)
  pyruvate + ATP = phosphoenolpyruvate + ADP + H(+) [RHEA:18157]

Not placed at a step:
Other members. Genes: Eno2 (GYMTIB_R12155, A0A7L1ACQ8), Aldoa (GYMTIB_R16186, A0A7L1B908)
